Reactions with no subsystem in Hirschia maritima DSM 19733
Subsystem of EMBL GEMs Hirschia maritima DSM 19733, a genome-scale metabolic model of Hirschia maritima DSM 19733. It holds 13 reactions and 8 genes.

reaction | equation | compartment | EC | gene rule | PMID
3 hydroxyacyl CoA dehydratase  3 hydroxydodecanoyl CoA | (S)-3-Hydroxydodecanoyl-CoA <=> H2O + Trans Dodec 2 enoyl CoA | cytosol | - | WP_018996785.1 | -
NAD(P)H-flavin oxidoreductase | Reduced FMN + NADP+ => FMN + H+ + NADPH | cytosol | 1.5.1.39 | WP_018996282.1 | -
Glutaredoxin reductase | Glutaredoxin (oxidized) + 2 Reduced glutathione => Glutaredoxin (reduced) + Oxidized glutathione | cytosol | 1.8.4.2 | WP_018998290.1 | -
SCYSSL | 2 Reduced glutathione + S-Sulfo-L-cysteine <=> L-Cysteine + Oxidized glutathione + H+ + Sulfite | cytosol | - | - | -
Biomass reaction | 0.000215957 10-Formyltetrahydrofolate + 0.497466 L-Alanine + 0.000215957 S-Adenosyl-L-methionine + 0.286451 L-Arginine + 0.233442 L-Asparagine + 0.233442 L-Aspartate + 52.4155 ATP + 0.00504062 Calcium + 0.00504062 Chloride + 0.000557809 CoA + 9.68419e-05 Co2+ + 0.129292 CTP + 0.000686609 Cu2+ + 0.0886878 L-Cysteine + 0.0253397 DATP + 0.0261638 DCTP + 0.0261638 DGTP + 0.0253397 DTTP + 0.000215957 FAD + 0.00650293 Fe2+ + 0.00756142 Fe3+ + 0.254849 L-Glutamine + 0.254849 L-Glutamate + 0.59329 Glycine + 0.208303 GTP + 47.0666 H2O + 0.0917461 L-Histidine + 0.281354 L-Isoleucine + 0.189029 Potassium + 0.436303 L-Leucine + 0.332324 L-Lysine + 0.148832 L-Methionine + 0.00840103 Magnesium + 0.000215957 5,10-Methylenetetrahydrofolate + 0.000669178 Mn2+ + 9.68419e-05 Menaquinol 8 + 0.00177318 NAD+ + 0.000432883 NADP+ + 0.179414 L-Phenylalanine + 0.214074 L-Proline + 0.000215957 Pyridoxal 5'-phosphate + 0.000215957 Riboflavin + 0.208977 L-Serine + 0.004201 Sulfate + 0.000215957 5,6,7,8-Tetrahydrofolate + 0.000215957 Thiamine diphosphate + 0.245675 L-Threonine + 0.0550478 L-Tryptophan + 0.133541 L-Tyrosine + 0.0968419 Undecaprenyl-diphospho-N-acetylmuramoyl-(N-acetylglucosamine)-L-ala-D-glu-meso-2,6-diaminopimeloyl-D-ala-D-ala + 0.139553 UTP + 0.409798 L-Valine + 0.000330231 Zinc => 52.2462 ADP + 52.2462 H+ + 52.242 Phosphate + 0.749462 Diphosphate | cytosol | - | - | -
3 hydroxyacyl CoA dehydrogenase  acetoacetyl CoA | Acetoacetyl-CoA + H+ + NADH <=> NAD+ + S 3 Hydroxybutyryl CoA | cytosol | - | WP_018997068.1 | -
3 hydroxyacyl CoA dehydratase  3 hydroxybutanoyl CoA | S 3 Hydroxybutyryl CoA <=> Crotonoyl-CoA + H2O | cytosol | - | WP_018996785.1 | -
Acetohydroxy acid isomeroreductase | (S)-2-Acetolactate + H+ + NADPH => (R)-2,3-Dihydroxy-3-methylbutanoate + NADP+ | cytosol | 1.1.1.86 | WP_018997843.1 | -
3-ketoacyl-CoA thiolase | 3-Oxohexanoyl-CoA + CoA => Acetyl-CoA + Butanoyl-CoA | cytosol | 2.3.1.9 | WP_018995836.1 | -
Pyruvate synthase | CoA + Pyruvate + Ferredoxin (oxidized form 4:2) <=> Acetyl-CoA + CO2 + H+ + Ferredoxin (reduced form 4:2) | cytosol | - | - | -
KDOCT | CTP + 3-Deoxy-D-manno-2-octulosonate => CMP-3-deoxy-D-manno-octulosonate + Diphosphate | cytosol | 2.7.7.38 | WP_018997127.1 | -
OP4ENH3 | H2O + 2-Oxopent-4-enoate => 4-Hydroxy-2-oxopentanoate | cytosol | 4.2.1.80 | - | -
Phosphoglycerate kinase | 3-Phospho-D-glyceroyl phosphate + ADP <=> 3-Phospho-D-glycerate + ATP | cytosol | - | WP_018997504.1 | -

Genes: WP_018996785.1, WP_018996282.1, WP_018998290.1, WP_018997068.1, WP_018997843.1, WP_018995836.1, WP_018997127.1, WP_018997504.1